Clusters of the STRING functional association network
Organism: Cricetulus griseus
Each line gives the genes, then the name.

CgPICR_005189, Cdr2l, Tp53i11, I79_002849, CUNH17orf67, Ensa, Mast3, I79_005235, Mast4, I79_005287, I79_005288, Otos, I79_005444, I79_007397, I79_008340, C3H19orf53, Prdm15, Bnc2, Gltp, Nutm1, Capsl, Nhs, Rai2, Mastl, I79_014575, Rflna, Cmc2, Bnc1, I79_017795, I79_019131, I79_020375, I79_021409, Lmbrd2, Arpp19 -> Mixed, incl. MASTL Facilitates Mitotic Progression, and Protein disconnected-like
CgPICR_005189, Cdr2l, Tp53i11, I79_002849, CUNH17orf67, Ensa, Mast3, I79_005235, Mast4, I79_005444, I79_007397, I79_008340, Prdm15, Bnc2, Gltp, Nutm1, Capsl, Nhs, Rai2, Mastl, Rflna, Cmc2, Bnc1, I79_017795, I79_020375, Lmbrd2, Arpp19 -> Mixed, incl. MASTL Facilitates Mitotic Progression, and Protein disconnected-like
CgPICR_005189, Tp53i11, I79_002849, Ensa, Mast3, I79_005235, Mast4, I79_007397, I79_008340, Prdm15, Nutm1, Mastl, Cmc2, I79_020375, Arpp19 -> Mixed, incl. MASTL Facilitates Mitotic Progression, and Tumor protein p53-inducible protein 11
Ensa, Mast3, Mast4, Mastl, Arpp19 -> Endosulphine, and Domain of unknown function (DUF1908)
Tp53i11, I79_002849, Prdm15, Nutm1, Cmc2, I79_020375 -> Mixed, incl. Tumor protein p53-inducible protein 11, and Cytochrome c oxidase biogenesis protein Cmc1 like
Cdr2l, CUNH17orf67, I79_005444, Bnc2, Gltp, Capsl, Nhs, Rai2, Rflna, Bnc1, I79_017795, Lmbrd2 -> Mixed, incl. Protein disconnected-like, and P21-Rho-binding domain
Cdr2l, I79_005444, Capsl, Nhs, Rai2, Lmbrd2 -> Mixed, incl. P21-Rho-binding domain, and Cerebellar degeneration-related protein 2
CUNH17orf67, Bnc2, Gltp, Rflna, I79_017795 -> Protein disconnected-like, and Negative regulation of chondrocyte development
I79_005287, I79_005288, Otos, C3H19orf53, I79_014575 -> Odorant binding, and Sensory perception of sound
Adgrf3, Znf18, Ube3b, I79_018547, C2H22orf23 -> Uncharacterised protein family UPF0193, and Ubiquitin-protein ligase E3A/B/C-like
I79_000266, I79_001196, Prepl, Iftap, Avpi1, Plcxd2, I79_003516, Rnpepl1, Capn10, Gpr35, I79_006005, CgPICR_019210, I79_006009, Aagab, I79_006984, Fastk, Fbrsl1, Rcsd1, Pcgf3, C2cd4c, I79_010059, Prr11, I79_011316, Gtf2ird1, I79_011631, I79_012227, Fam120b, Pdcd2, Clic6, Serpini1, I79_014160, Tmco4, Dcbld1, Lrrc14, Ccdc32, Pik3ip1, Dpp3, Dcbld2, I79_018836, Nr6a1, Surf2, I79_020483, Slk, I79_024444, Uchl1, I79_025925 -> Mostly uncharacterized, incl. Negative regulation of transmission of nerve impulse, and Transition between slow and fast fiber
I79_001196, Iftap, Rnpepl1, Capn10, Gpr35, Aagab, Rcsd1, Pcgf3, Prr11, Gtf2ird1, I79_011631, Fam120b, Pdcd2, Clic6, Ccdc32, Dpp3, Nr6a1, I79_020483, Slk, Uchl1, I79_025925 -> Mostly uncharacterized, incl. Transition between slow and fast fiber, and Aminopeptidase
I79_001196, Iftap, Aagab, Rcsd1, Prr11, Fam120b, Pdcd2, Ccdc32, Dpp3, Nr6a1, Slk -> Mostly uncharacterized, incl. Polo kinase kinase, and FAM21/CAPZIP domain
I79_001196, Fam120b, Pdcd2, Dpp3, Nr6a1, Slk -> Mixed, incl. Polo kinase kinase, and Positive regulation of SREBP signaling pathway
Iftap, Aagab, Rcsd1, Prr11, Ccdc32 -> Mixed, incl. FAM21/CAPZIP domain, and Intraciliary transport particle A binding
Rnpepl1, Capn10, Gpr35, Pcgf3, Clic6, Uchl1 -> Mixed, incl. Negative regulation of neuronal action potential, and D4 dopamine receptor binding
I79_000266, Prepl, Avpi1, Plcxd2, I79_003516, I79_006005, CgPICR_019210, I79_006009, Fastk, Fbrsl1, C2cd4c, I79_010059, I79_012227, Serpini1, Tmco4, Dcbld1, Lrrc14, Pik3ip1, Dcbld2, I79_018836, Surf2 -> Mostly uncharacterized, incl. PI-PLC X domain-containing protein 1/2/3, and LCCL
Plcxd2, I79_003516, I79_006005, CgPICR_019210, I79_006009, Fastk, I79_010059, I79_012227, Dcbld1, Dcbld2, I79_018836 -> Mixed, incl. PI-PLC X domain-containing protein 1/2/3, and Melatonin receptor family
Plcxd2, I79_003516, I79_010059, Dcbld1, Dcbld2, I79_018836 -> Mixed, incl. PI-PLC X domain-containing protein 1/2/3, and PHLDB1/2/3, PH domain
I79_006005, CgPICR_019210, I79_006009, Fastk, I79_012227 -> Melatonin receptor family, and L-tryptophan transmembrane transporter activity
Prepl, Serpini1, Tmco4, Lrrc14, Pik3ip1, Surf2 -> Mixed, incl. Peptidase S9A, N-terminal domain, and Negative regulation of phosphatidylinositol 3-kinase activity
Agbl4, Bend5, I79_002335, Agbl5, I79_002897, Ttl, Eva1a, Lrrc49, Slc4a11, I79_005488, Nicn1, Tpgs2, Rufy2, Dnajc12, Bcl2l14, Tmem18, Zmym5, Tpgs1, CgPICR_006988, Cep20, Ift43, Vash1, Fam114a2, I79_010650, Ccn6, I79_011954, Galnt13, I79_012673, I79_012674, ATAT1, Zc3h10, Ttll4, Znf142, I79_015849, Ttll12, I79_016362, Ttll10, I79_018328, Katnip, Rarres1, I79_019802, I79_020508, Agtpbp1, Tmbim1, I79_022599, Bcdin3d, Rabl6, Ccdc186, H671_1g2246, I79_023907, Agbl1, I79_024143, I79_024701, I79_025006, I79_025139, I79_025189, Armc9, I79_025549, I79_025593, I79_025994 -> Mixed, incl. Carboxyterminal post-translational modifications of tubulin, and Ndr family
Agbl4, Bend5, I79_002335, Agbl5, I79_002897, Ttl, Eva1a, Lrrc49, Slc4a11, I79_005488, Nicn1, Tpgs2, Dnajc12, Bcl2l14, Zmym5, Tpgs1, CgPICR_006988, Cep20, Ift43, Vash1, Fam114a2, I79_010650, Ccn6, Galnt13, I79_012673, I79_012674, ATAT1, Ttll4, I79_015849, Ttll12, I79_016362, Ttll10, I79_018328, Katnip, Rarres1, I79_019802, I79_020508, Agtpbp1, Rabl6, Ccdc186, H671_1g2246, I79_023907, Agbl1, I79_024143, I79_024701, I79_025139, I79_025189, Armc9, I79_025549, I79_025593, I79_025994 -> Mixed, incl. Carboxyterminal post-translational modifications of tubulin, and Ndr family
Agbl4, Bend5, I79_002335, Agbl5, I79_002897, Ttl, Eva1a, Lrrc49, Slc4a11, I79_005488, Nicn1, Tpgs2, Dnajc12, Bcl2l14, Zmym5, Tpgs1, Cep20, Ift43, Fam114a2, I79_010650, Galnt13, I79_012673, I79_012674, ATAT1, Ttll4, I79_015849, Ttll12, Ttll10, I79_018328, Katnip, Rarres1, I79_019802, Agtpbp1, Rabl6, Ccdc186, I79_023907, Agbl1, I79_024143, I79_024701, I79_025139, Armc9 -> Mixed, incl. Peptidyl-glutamic acid modification, and LisH domain-containing protein ARMC9
Agbl4, Bend5, I79_002335, Agbl5, I79_002897, Ttl, Eva1a, Lrrc49, Slc4a11, Nicn1, Tpgs2, Dnajc12, Bcl2l14, Zmym5, Tpgs1, Ift43, Galnt13, ATAT1, Ttll4, I79_015849, Ttll12, I79_018328, Rarres1, I79_019802, Agtpbp1, I79_023907, Agbl1, I79_025139 -> Mixed, incl. Peptidyl-glutamic acid modification, and Tubulin-tyrosine ligase family
I79_002335, I79_002897, Ttl, Lrrc49, Slc4a11, Nicn1, Tpgs2, Tpgs1, Ift43, ATAT1, Ttll4, I79_015849, Ttll12, I79_018328, Rarres1, I79_019802, Agtpbp1, I79_023907, Agbl1, I79_025139 -> Mixed, incl. Protein polyglutamylation, and Zinc carboxypeptidase
Ttl, Slc4a11, Ift43, ATAT1, Ttll4, Ttll12, Agtpbp1, I79_023907, Agbl1, I79_025139 -> Tubulin-tyrosine ligase family, and Zinc carboxypeptidase
Ttl, Ift43, ATAT1, Ttll4, Ttll12 -> Tubulin-tyrosine ligase family
Lrrc49, Nicn1, Tpgs1, I79_015849, I79_018328 -> Mixed, incl. Tubulin polyglutamylase complex subunit 2, and Immune response in gut-associated lymphoid tissue
Agbl5, Eva1a, Dnajc12, Zmym5, Galnt13 -> Mixed, incl. Zinc finger, TTF-type, and EVA1 domain
I79_005488, Cep20, Fam114a2, I79_010650, I79_012673, I79_012674, Ttll10, Katnip, Rabl6, Ccdc186, I79_024143, I79_024701, Armc9 -> Mixed, incl. LisH domain-containing protein ARMC9, and Centriolar subdistal appendage
I79_005488, Cep20, I79_012673, I79_012674, Ttll10 -> Negative regulation of prostaglandin biosynthetic process, and Centriolar subdistal appendage
CgPICR_006988, Vash1, Ccn6, I79_016362, I79_020508, H671_1g2246, I79_025189, I79_025549, I79_025593, I79_025994 -> Ndr family, and Vasohibin
H671_1g2246, I79_025189, I79_025549, I79_025593, I79_025994 -> Ndr family, and CCN, TSP1 domain
I79_002890, I79_004469, Ralyl, Raly, I79_007979 -> Mixed, incl. Deaminase binding, and CELF1/2, RNA recognition motif 1
Rufy2, I79_011954, Znf142, Tmbim1, I79_025006 -> Mixed, incl. Regulation of Fas signaling pathway, and RUN and FYVE domain-containing protein 1-3
H671_xg19992, I79_003520, I79_004476, Fsbp, CgPICR_006812, I79_012599, Lrriq1, I79_014945, Bri3bp, Ptchd3, I79_019552, Znf629 -> Mixed, incl. ZPR1 family, and Negative regulator of p53/TP53
H671_xg19992, Lrriq1, I79_014945, Ptchd3, I79_019552, Znf629 -> Mixed, incl. ZPR1 family, and CUB domain
I79_003520, Fsbp, CgPICR_006812, I79_012599, Bri3bp -> Mixed, incl. Negative regulator of p53/TP53, and Serine-type endopeptidase activity
Ttc39a, I79_002431, I79_002433, I79_002457, I79_005139, Tmem38a, Epb41l5, H671_2g5853, H671_3g10906, Ggact, I79_010336, Cmtr1, I79_013585, I79_013993, Prdm5, I79_014196, I79_015445, Lztfl1, Fyco1, Ccdc92, I79_015567, Pinlyp, CUNH5orf52, I79_017381, I79_017769, Ascl3, I79_018449, Mlf1, Ly6l, I79_019478, I79_019856, I79_019857, I79_019865, Lypd2, I79_020096, I79_021653, I79_022408, I79_022573, CgPICR_005817, I79_023802, CgPICR_003532, CUNH9orf153 -> Mostly uncharacterized, incl. Snake toxin-like superfamily, and Thioredoxin-like fold
